Clusters of the STRING functional association network
Organism: Azospirillum brasilense

Mostly uncharacterized, incl. BolA-like protein, and Toxin-antitoxin complex: AIB10670.1, AIB10671.1, AIB10672.1, cobS, AIB10675.1, AIB10676.1, AIB10992.1, AIB11417.1, AIB11418.1, AIB12125.1, AIB12547.1, AIB12548.1, AIB12549.1, AIB12550.1, AIB12794.1, AIB12797.1, AIB12798.1, AIB12799.1, AIB12817.1, AIB12886.1, AIB12887.1, AIB12888.1, AIB12889.1, AIB12890.1, AIB13177.1
Mixed, incl. Toxin-antitoxin complex, and SNARE associated Golgi protein: AIB10992.1, AIB11417.1, AIB11418.1, AIB12125.1, AIB12794.1, AIB12797.1, AIB12798.1, AIB12799.1, AIB12817.1, AIB12886.1, AIB12887.1, AIB12888.1, AIB12889.1, AIB12890.1, AIB13177.1
Mixed, incl. Toxin-antitoxin complex, and DNA methylase: AIB10992.1, AIB11417.1, AIB11418.1, AIB12817.1, AIB12886.1, AIB12887.1, AIB12888.1, AIB12889.1, AIB12890.1, AIB13177.1
Mixed, incl. DNA methylase, and Nuclear lumen: AIB12886.1, AIB12887.1, AIB12888.1, AIB12889.1, AIB12890.1
Toxin-antitoxin complex, and Putative restriction endonuclease: AIB10992.1, AIB11417.1, AIB11418.1, AIB12817.1, AIB13177.1
SNARE associated Golgi protein, and Nuclease activity: AIB12125.1, AIB12794.1, AIB12797.1, AIB12798.1, AIB12799.1
Mixed, incl. BolA-like protein, and Cobaltochelatase activity: AIB10670.1, AIB10671.1, AIB10672.1, cobS, AIB10675.1, AIB10676.1, AIB12547.1, AIB12548.1, AIB12549.1, AIB12550.1
Cobaltochelatase activity, and Regulation of growth: AIB10670.1, AIB10671.1, AIB10672.1, cobS, AIB10676.1
BolA-like protein, and Glutathione oxidoreductase activity: AIB10675.1, AIB12547.1, AIB12548.1, AIB12549.1, AIB12550.1
Mixed, incl. Sulfite exporter TauE/SafE, and Lipid transporter activity: FADL, AIB11322.1, AIB11325.1, AIB11326.1, AIB11327.1, AIB11849.1
Mixed, incl. DNA recombination, and DNA modification: AIB10685.1, AIB10687.1, AIB10688.1, AIB11886.1, AIB12251.1, AIB12252.1, AIB12253.1, AIB12254.1, AIB12265.1, AIB12266.1, AIB12267.1, AIB12268.1, AIB12610.1, AIB12645.1, AIB12666.1, AIB12669.1, AIB12670.1, AIB12671.1, AIB12672.1, AIB12673.1, AIB12674.1, AIB12675.1, AIB12677.1, AIB12678.1, AIB12679.1, AIB12680.1, AIB12681.1, AIB12682.1, AIB12747.1, AIB12748.1, AIB12750.1, AIB12751.1, AIB12752.1, AIB12753.1, AIB12754.1, AIB12755.1, AIB12756.1, AIB12757.1, AIB12758.1, AIB12818.1, AIB12819.1, AIB12891.1, AIB12952.1, AIB12953.1, repA
Mixed, incl. DNA modification, and DNA strand exchange activity: AIB10685.1, AIB10687.1, AIB10688.1, AIB12251.1, AIB12252.1, AIB12253.1, AIB12254.1, AIB12265.1, AIB12266.1, AIB12267.1, AIB12268.1, AIB12610.1, AIB12669.1, AIB12670.1, AIB12671.1, AIB12672.1, AIB12673.1, AIB12674.1, AIB12675.1, AIB12677.1, AIB12678.1, AIB12679.1, AIB12680.1, AIB12681.1, AIB12682.1, AIB12747.1, AIB12748.1, AIB12818.1, AIB12819.1, AIB12952.1, AIB12953.1
Mixed, incl. NUDIX domain, and RNA catabolic process: AIB10608.1, AIB10632.1, AIB11527.1, AIB11528.1, AIB11613.1, nudF, nnrE, AIB12489.1, rph, AIB13008.1, AIB13009.1
Mixed, incl. DNA modification, and AAA domain, putative AbiEii toxin, Type IV TA system: AIB12251.1, AIB12252.1, AIB12253.1, AIB12254.1, AIB12265.1, AIB12266.1, AIB12267.1, AIB12268.1, AIB12610.1, AIB12669.1, AIB12670.1, AIB12671.1, AIB12672.1, AIB12673.1, AIB12674.1, AIB12675.1, AIB12818.1, AIB12819.1
Mixed, incl. DNA modification, and AAA domain, putative AbiEii toxin, Type IV TA system: AIB12265.1, AIB12610.1, AIB12669.1, AIB12670.1, AIB12671.1, AIB12672.1, AIB12673.1, AIB12674.1, AIB12675.1, AIB12818.1, AIB12819.1
DNA modification, and AAA domain, putative AbiEii toxin, Type IV TA system: AIB12265.1, AIB12671.1, AIB12672.1, AIB12674.1, AIB12675.1
NUDIX domain, and RNA helicase activity: AIB10608.1, AIB10632.1, AIB11613.1, nudF, nnrE
Mixed, incl. Recombinase, and DNA integration: AIB12251.1, AIB12252.1, AIB12253.1, AIB12254.1, AIB12266.1
Mixed, incl. DNA strand exchange activity, and DNA methylase: AIB12677.1, AIB12678.1, AIB12679.1, AIB12680.1, AIB12681.1, AIB12682.1, AIB12747.1, AIB12748.1, AIB12952.1, AIB12953.1
DNA strand exchange activity, and DNA methylase: AIB12678.1, AIB12679.1, AIB12680.1, AIB12681.1, AIB12682.1
Transposase activity, and DNA integration: AIB11886.1, AIB12645.1, AIB12666.1, AIB12750.1, AIB12751.1, AIB12752.1, AIB12753.1, AIB12754.1, AIB12755.1, AIB12756.1, AIB12757.1, AIB12758.1, AIB12891.1, repA
Transposase activity, and WYL domain: AIB11886.1, AIB12645.1, AIB12666.1, AIB12750.1, AIB12751.1, AIB12752.1, AIB12891.1, repA
Mixed, incl. Biological process involved in interspecies interaction between organisms, and EamA-like transporter family: AIB10577.1, AIB10580.1, AIB10739.1, AIB10740.1, AIB10742.1, AIB10743.1, AIB10744.1, AIB11351.1, AIB11678.1, AIB11679.1, AIB11680.1, AIB11682.1, AIB11776.1, AIB11777.1, AIB11823.1, AIB11824.1, AIB11825.1, AIB11848.1, AIB11896.1, AIB12114.1, cynT, AIB12224.1, AIB12225.1, AIB12295.1, AIB12443.1, AIB12444.1, AIB12445.1, AIB12446.1, AIB12551.1, nemA, AIB12553.1, AIB12609.1, AIB12667.1, AIB12668.1, AIB12701.1, AIB13158.1
Mixed, incl. Phage Tail Collar Domain, and Defense response: AIB10577.1, AIB10739.1, AIB10740.1, AIB10742.1, AIB10743.1, AIB10744.1, AIB11351.1, AIB11776.1, AIB11777.1, AIB12224.1, AIB12225.1, AIB12295.1, AIB12443.1, AIB12444.1, AIB12445.1, AIB12446.1, AIB12609.1, AIB12667.1, AIB12668.1, AIB12701.1
Mixed, incl. Phage Tail Collar Domain, and Cell killing: AIB10577.1, AIB11776.1, AIB11777.1, AIB12224.1, AIB12225.1, AIB12295.1, AIB12443.1, AIB12444.1, AIB12445.1, AIB12446.1, AIB12609.1, AIB12701.1
Mixed, incl. Cell killing, and Steroid degradation: AIB10577.1, AIB12443.1, AIB12444.1, AIB12445.1, AIB12446.1
Phage Tail Collar Domain, and Amino sugar and nucleotide sugar metabolism: AIB11776.1, AIB11777.1, AIB12224.1, AIB12225.1, AIB12295.1, AIB12701.1
Mixed, incl. EVE domain, and WYL domain: AIB10739.1, AIB10740.1, AIB10742.1, AIB10743.1, AIB10744.1
Mixed, incl. Amino-acid betaine metabolic process, and EamA-like transporter family: AIB10580.1, AIB11678.1, AIB11679.1, AIB11680.1, AIB11682.1, AIB11823.1, AIB11824.1, AIB11825.1, AIB11848.1, AIB11896.1, AIB12114.1, cynT, AIB12551.1, nemA, AIB12553.1, AIB13158.1
alanyl-tRNA aminoacylation, and EamA-like transporter family: AIB10580.1, AIB11678.1, AIB11679.1, AIB11680.1, AIB11682.1
Mixed, incl. Carnitine metabolic process, and Iron import into cell: AIB11848.1, AIB11896.1, cynT, AIB12551.1, nemA, AIB12553.1, AIB13158.1
Mixed, incl. Suppression of phagosomal maturation, and Phosphate ion transmembrane transport: AIB10768.1, AIB11251.1, AIB11252.1, AIB11253.1, AIB11254.1, AIB11891.1, AIB11892.1, AIB11893.1
Mostly uncharacterized, incl. Fermentation, and Acyltransferase family: AIB10636.1, AIB10689.1, AIB10690.1, AIB10692.1, AIB11210.1, AIB11211.1, AIB11213.1, AIB11214.1, AIB11319.1, AIB12099.1, AIB12100.1, AIB12131.1, AIB12215.1, AIB12218.1, AIB12219.1, AIB12577.1, AIB12579.1, AIB12581.1, AIB12599.1, AIB12601.1, AIB12602.1, AIB12603.1, kamA
Mostly uncharacterized, incl. Fermentation, and Acyltransferase family: AIB10636.1, AIB10689.1, AIB10690.1, AIB10692.1, AIB11210.1, AIB11211.1, AIB11213.1, AIB11214.1, AIB11319.1, AIB12099.1, AIB12100.1, AIB12599.1, AIB12601.1, AIB12602.1, AIB12603.1, kamA
Mixed, incl. Fermentation, and Acyltransferase family: AIB10636.1, AIB11319.1, AIB12099.1, AIB12100.1, kamA
Mixed, incl. Cytokinin biosynthesis, and Prokaryotic cytochrome b561: AIB11210.1, AIB11211.1, AIB11213.1, AIB11214.1, AIB12599.1, AIB12601.1, AIB12602.1, AIB12603.1
Mixed, incl. Sigma-70 factor, region 1.1, and PAS fold: AIB12131.1, AIB12215.1, AIB12218.1, AIB12219.1, AIB12577.1, AIB12579.1, AIB12581.1
Mostly uncharacterized, incl. Proteasome, and Other glycan degradation: AIB11266.1, AIB11267.1, AIB11269.1, AIB11270.1, AIB11797.1, AIB11799.1, AIB11800.1, AIB11801.1, AIB11802.1, AIB11990.1, AIB11991.1, AIB11993.1, eamA, AIB12410.1, AIB12728.1
Mixed, incl. Proteasome, and Other glycan degradation: AIB11266.1, AIB11267.1, AIB11269.1, AIB11270.1, AIB12410.1
Mixed, incl. Methyltransferase complex, and Endodeoxyribonuclease activity: AIB11797.1, AIB11799.1, AIB11800.1, AIB11801.1, AIB11802.1
